A KEGG organism pathway
Organism: Aricia agestis (brown argus) (Eukaryotes > Animals > Insects > Lepidoptera)
The steps and any description are KEGG's general ones. This genome's genes are matched to them by orthology.

## Reaction sequence 1
1) D-Fructose 6-phosphate => D-Glucosamine 6-phosphate. L-Glutamine + D-Fructose 6-phosphate <=> L-Glutamate + D-Glucosamine 6-phosphate (R00768, EC 2.6.1.16). Catalysed by glutamine---fructose-6-phosphate transaminase (isomerizing): 121729587.
2) D-Glucosamine 6-phosphate => N-Acetyl-D-glucosamine 6-phosphate. Acetyl-CoA + D-Glucosamine 6-phosphate <=> CoA + N-Acetyl-D-glucosamine 6-phosphate (R02058, EC 2.3.1.4). Catalysed by glucosamine-phosphate N-acetyltransferase: Gnpnat (121726182).
3) N-Acetyl-D-glucosamine 6-phosphate <=> N-Acetyl-alpha-D-glucosamine 1-phosphate (R08193, EC 5.4.2.3). Catalysed by phosphoacetylglucosamine mutase: nst (121737704).
4) N-Acetyl-alpha-D-glucosamine 1-phosphate => UDP-N-acetyl-alpha-D-glucosamine. UTP + N-Acetyl-alpha-D-glucosamine 1-phosphate <=> Diphosphate + UDP-N-acetyl-alpha-D-glucosamine (R00416, EC 2.7.7.23). Catalysed by UDP-N-acetylglucosamine/UDP-N-acetylgalactosamine diphosphorylase: mmy (121736865).

## Reaction sequence 2
1) alpha-D-Glucose => alpha-D-Glucose 6-phosphate. ATP + alpha-D-Glucose <=> ADP + alpha-D-Glucose 6-phosphate (R01786, EC 2.7.1.1). Catalysed by hexokinase: Hex-A (121733501), 121736331.
2) alpha-D-Glucose 6-phosphate <=> D-Glucose 1-phosphate. D-Glucose 1-phosphate <=> alpha-D-Glucose 6-phosphate (R00959, EC 5.4.2.2). Catalysed by phosphoglucomutase: Pgm1 (121735586); phosphoglucomutase / phosphopentomutase: Pgm2a (121739713).
3) D-Glucose 1-phosphate <=> UDP-glucose. UTP + D-Glucose 1-phosphate <=> Diphosphate + UDP-glucose (R00289, EC 2.7.7.9). Catalysed by UTP--glucose-1-phosphate uridylyltransferase: UGP (121736129).

## Reaction sequence 3
1) D-Mannose => D-Mannose 6-phosphate. ATP + D-Mannose <=> ADP + D-Mannose 6-phosphate (R01326, EC 2.7.1.1). Catalysed by hexokinase: Hex-A, 121736331.
2) D-Mannose 6-phosphate <=> D-Mannose 1-phosphate (R01818, EC 5.4.2.8). Catalysed by phosphomannomutase: Pmm2 (121732711), 121734844.
3) D-Mannose 1-phosphate <=> GDP-mannose. GTP + D-Mannose 1-phosphate <=> Diphosphate + GDP-mannose (R00885, EC 2.7.7.13). Catalysed by mannose-1-phosphate guanylyltransferase: Gmppa (121729182), Gmppb (121736047).

## Reaction sequence 4
1) alpha-D-Galactose => alpha-D-Galactose 1-phosphate. ATP + alpha-D-Galactose <=> ADP + alpha-D-Galactose 1-phosphate (R01092, EC 2.7.1.6). Catalysed by galactokinase: 121732496.
2) alpha-D-Galactose 1-phosphate <=> UDP-alpha-D-galactose. UDP-glucose + alpha-D-Galactose 1-phosphate <=> D-Glucose 1-phosphate + UDP-alpha-D-galactose (R00955, EC 2.7.7.12). Catalysed by UDPglucose--hexose-1-phosphate uridylyltransferase: Galt (121736516).

## Reaction sequence 5 (genes listed for only part of it)
1) UDP-glucose => UDP-glucuronate. UDP-glucose + H2O + 2 NAD+ <=> UDP-glucuronate + 2 NADH + 2 H+ (R00286, EC 1.1.1.22). Catalysed by UDPglucose 6-dehydrogenase: sgl (121725738).
2) UDP-glucuronate => UDP-D-xylose. UDP-glucuronate <=> UDP-D-xylose + CO2 (R01384, EC 4.1.1.35). Catalysed by UDP-glucuronate decarboxylase: Uxs (121729764).
3) UDP-D-xylose <=> UDP-L-arabinose. Reaction R01473. No gene is listed for this step.

## Further reactions
  N-Acetyl-alpha-D-galactosamine 1-phosphate <=> UDP-N-acetyl-D-galactosamine. UTP + N-Acetyl-alpha-D-galactosamine 1-phosphate <=> Diphosphate + UDP-N-acetyl-D-galactosamine (R10183, EC 2.7.7.83). Catalysed by UDP-N-acetylglucosamine/UDP-N-acetylgalactosamine diphosphorylase: mmy.
  D-Fructose 6-phosphate <=> D-Mannose 6-phosphate. D-Mannose 6-phosphate <=> D-Fructose 6-phosphate (R00772, EC 5.3.1.8). Catalysed by mannose-6-phosphate isomerase: Mpi (121740482).
  UDP-glucose <=> UDP-alpha-D-galactose (R00291, EC 5.1.3.2). Catalysed by UDP-glucose 4-epimerase: Gale (121734427), 121737294.
  D-Glucosamine 6-phosphate => D-Fructose 6-phosphate. D-Glucosamine 6-phosphate + H2O <=> D-Fructose 6-phosphate + Ammonia (R00765, EC 3.5.99.6). Catalysed by glucosamine-6-phosphate deaminase: Oscillin (121726211).
  UDP-N-acetyl-alpha-D-glucosamine => Chitin. UDP-N-acetyl-alpha-D-glucosamine + Chitin <=> UDP + Chitin (R02335, EC 2.4.1.16). Catalysed by chitin synthase: kkv (121731107), 121731121.
  Chitin => N-Acetyl-D-glucosamine. Chitin + H2O <=> N-Acetyl-D-glucosamine + Chitin (R01206, EC 3.2.1.14). Catalysed by chitinase: 121727581, ChiR1 (121731710), Cht7 (121732489), Cht6 (121732867), Cht5 (121736019), Cht2 (121737734), Cht11 (121739888).
  N-Acetyl-D-glucosamine 6-phosphate => D-Glucosamine 6-phosphate. N-Acetyl-D-glucosamine 6-phosphate + H2O <=> D-Glucosamine 6-phosphate + Acetate (R02059, EC 3.5.1.25). Catalysed by N-acetylglucosamine-6-phosphate deacetylase: 121728906.
  D-Glucosamine => D-Glucosamine 6-phosphate. ATP + D-Glucosamine <=> ADP + D-Glucosamine 6-phosphate (R01961, EC 2.7.1.1). Catalysed by hexokinase: Hex-A, 121736331.
  Chitin => Chitobiose. Chitin + H2O <=> Chitobiose + Chitin (R02334, EC 3.2.1.14). Catalysed by chitinase: 121727581, ChiR1, Cht7, Cht6, Cht5, Cht2, Cht11.
  Chitobiose => N-Acetyl-D-glucosamine. Chitobiose + H2O <=> 2 N-Acetyl-D-glucosamine (R00022, EC 3.2.1.52). Catalysed by hexosaminidase: 121737472, 121737473, Hexo1 (121738136), Hexo2 (121739043).
  alpha-D-Glucose 6-phosphate <=> beta-D-Fructose 6-phosphate (R02740, EC 5.3.1.9). Catalysed by glucose-6-phosphate isomerase: Pgi (121730067).
  alpha-D-Glucose 6-phosphate <=> D-Fructose 6-phosphate (R13199, EC 5.3.1.9). Catalysed by glucose-6-phosphate isomerase: Pgi.
  D-Fructose => D-Fructose 6-phosphate. ATP + D-Fructose <=> ADP + D-Fructose 6-phosphate (R00760, EC 2.7.1.1). Catalysed by hexokinase: Hex-A, 121736331.
  N-Acetyl-D-galactosamine => N-Acetyl-alpha-D-galactosamine 1-phosphate. N-Acetyl-D-galactosamine + ATP <=> N-Acetyl-alpha-D-galactosamine 1-phosphate + ADP (R08967, EC 2.7.1.157). Catalysed by N-acetylgalactosamine kinase: Galk (121730755).

## Compounds on the reference map, across all species
UDP-glucose; D-Glucose; UDP-N-acetyl-alpha-D-glucosamine; UDP-alpha-D-galactose; D-Fructose 6-phosphate; D-Fructose; GDP-mannose; D-Glucose 1-phosphate; N-Acetyl-D-glucosamine; D-Mannose; UDP-glucuronate; D-Xylose; UDP-D-xylose; D-Glucuronate; UDP-N-acetyl-D-galactosamine; D-Arabinose; L-Arabinose; alpha-D-Glucose; D-Mannose 6-phosphate; GDP-L-fucose; D-Glucosamine; D-Galacturonate; D-Glucosamine 6-phosphate; N-Acetyl-D-glucosamine 6-phosphate; GDP-glucose; alpha-D-Galactose 1-phosphate; Chitin; ADP-glucose; CDP-glucose; UDP-D-galacturonate; D-Mannose 1-phosphate; N-Acetyl-D-mannosamine; alpha-D-Glucose 6-phosphate; Pectin; Chitosan; dTDP-glucose; UDP-L-arabinose; GDP-D-mannuronate; alpha-D-Galactose; L-Fucose; UDP-N-acetylmuramate; N-Acetyl-D-galactosamine; UDP-N-acetyl-D-mannosamine; UDP-apiose; Chitobiose; D-Galactosamine; GDP-L-galactose; 1,4-beta-D-Xylan; Arabinan; N-Acetylmuramate; L-Fucose 1-phosphate; UDP-alpha-D-galactofuranose; alpha-D-Xylose 1-phosphate; beta-L-Arabinose 1-phosphate; 1-Phospho-alpha-D-galacturonate; N-Acetyl-D-mannosamine 6-phosphate; N-Acetyl-alpha-D-glucosamine 1-phosphate; UDP-N-acetyl-3-(1-carboxyvinyl)-D-glucosamine; D-Glucuronate 1-phosphate; D-Glucosaminide; alpha-D-Glucosamine 1-phosphate; N-Acetyl-D-galactosamine 6-phosphate; D-Galactosamine 6-phosphate; UDP-6-sulfoquinovose; GDP-L-gulose; alpha-D-Arabinopyranose 1-phosphate; N-Acetylmuramic acid 6-phosphate; GDP-D-arabinopyranose; N-Acetyl-alpha-D-galactosamine 1-phosphate; UDP-L-arabinofuranose; 1,6-Anhydro-N-acetyl-beta-muramate; N-Acetylmuramic acid alpha-1-phosphate; alpha-D-Galactosamine 1-phosphate

This pathway is Amino sugar and nucleotide sugar metabolism - Aricia agestis (brown argus).
KEGG pathway aage00520
Class: Metabolism > Glycan biosynthesis and metabolism

## Modules complete in this genome
  UDP-Glc biosynthesis, Glc => UDP-Glc (M00549)
  UDP-Gal biosynthesis, Gal => UDP-Gal (M00554)
  UDP-GlcNAc biosynthesis, eukaryotes, Fru-6P => UDP-GlcNAc (M00892)
  GDP-Man biosynthesis, Man => GDP-Man (M01015)
  GDP-Man biosynthesis, Fru-6P => GDP-Man (M01000)

## Related pathways
  Glycolysis / Gluconeogenesis; Pentose and glucuronate interconversions; Fructose and mannose metabolism; Galactose metabolism; Ascorbate and aldarate metabolism; Starch and sucrose metabolism; N-Glycan biosynthesis; Biosynthesis of various nucleotide sugars
